Clusters of the STRING functional association network
Organism: Streptomyces uncialis

NADH:flavin oxidoreductase / NADH oxidase family, and Transcriptional regulator MarR-type, conserved site: OKH95735.1, OKH92875.1, OKH92876.1, OKH90741.1, OKH90671.1
YjgF/YER057c/UK114 family, and Tetracyclin repressor-like, C-terminal domain: OKH95732.1, OKH95733.1, OKH95734.1, OKH95745.1, OKH92041.1
Mixed, incl. YefM-like superfamily, and Toxin-antitoxin complex: OKH95792.1, OKH95793.1, OKH95794.1, OKH96296.1, OKH96297.1, OKH96299.1, OKH96300.1, OKH96797.1, vapC, OKH94501.1, OKH94502.1, OKH94503.1, OKH94504.1, vapC-2, OKH95119.1, OKH93605.1, OKH93607.1, OKH93785.1, OKH93623.1, OKH93625.1, OKH93033.1, OKH92530.1, OKH90617.1, OKH90619.1, OKH90416.1, OKH90417.1, OKH90418.1, OKH90522.1
Mixed, incl. YefM-like superfamily, and Toxin-antitoxin complex: OKH95792.1, OKH95793.1, OKH95794.1, OKH96296.1, OKH96297.1, OKH96299.1, OKH96300.1, OKH96797.1, vapC, vapC-2, OKH95119.1, OKH93605.1, OKH93607.1, OKH93785.1, OKH93623.1, OKH93625.1, OKH90617.1, OKH90619.1
Mixed, incl. YefM-like superfamily, and Toxin-antitoxin complex: OKH95792.1, OKH95793.1, OKH95794.1, OKH96296.1, OKH96297.1, OKH96299.1, OKH96300.1, OKH96797.1, vapC, vapC-2, OKH95119.1, OKH90617.1, OKH90619.1
Antitoxin Phd_YefM, type II toxin-antitoxin system, and Toxin-antitoxin system, RelE/ParE toxin domain superfamily: OKH96296.1, OKH96297.1, OKH96299.1, OKH96300.1, OKH90617.1, OKH90619.1
Mixed, incl. SWIM zinc finger, and Lactone catabolic process: OKH93605.1, OKH93607.1, OKH93785.1, OKH93623.1, OKH93625.1
Mixed, incl. HIT domain, and Oxidoreductase molybdopterin binding domain: OKH94501.1, OKH93033.1, OKH92530.1, OKH90416.1, OKH90417.1, OKH90418.1, OKH90522.1
Mostly uncharacterized, incl. BlaI transcriptional regulatory family, and Peptidase M48: OKH96656.1, OKH95683.1, OKH95684.1, OKH96657.1, OKH95685.1, OKH95728.1, OKH95729.1, OKH95730.1, OKH95932.1, OKH96717.1, OKH95933.1, OKH95934.1, OKH96138.1, OKH96139.1, OKH96140.1, OKH96253.1, OKH96784.1, OKH96466.1, OKH94584.1, OKH95206.1, OKH95207.1, OKH95034.1, OKH95035.1, OKH94222.1, OKH94223.1, OKH94224.1, OKH94225.1, OKH93365.1, OKH93582.1, OKH93583.1, OKH93584.1, OKH93585.1, OKH93783.1, OKH93174.1, OKH92847.1, OKH92848.1, OKH92235.1, OKH90543.1, OKH90544.1, OKH90545.1, OKH90546.1, OKH90376.1, OKH90377.1, OKH90378.1, OKH90323.1, OKH90338.1
Mostly uncharacterized, incl. SURF1 family, and Heme catabolic process: OKH96656.1, OKH95683.1, OKH95684.1, OKH96657.1, OKH95685.1, OKH95728.1, OKH95729.1, OKH95730.1, OKH96253.1, OKH96784.1, OKH95206.1, OKH95207.1, OKH95034.1, OKH95035.1, OKH93582.1, OKH93583.1, OKH93584.1, OKH93585.1, OKH93783.1, OKH93174.1, OKH92847.1, OKH92848.1, OKH90323.1, OKH90338.1
Mostly uncharacterized, incl. SURF1 family, and Heme catabolic process: OKH96656.1, OKH95683.1, OKH95684.1, OKH96657.1, OKH95685.1, OKH95728.1, OKH95729.1, OKH95730.1, OKH96253.1, OKH96784.1, OKH95206.1, OKH95207.1, OKH95034.1, OKH95035.1, OKH93174.1, OKH92847.1, OKH92848.1, OKH90323.1, OKH90338.1
Mostly uncharacterized, incl. SURF1 family, and Heme catabolic process: OKH96656.1, OKH95683.1, OKH95684.1, OKH96657.1, OKH95685.1, OKH96253.1, OKH96784.1, OKH95206.1, OKH95207.1, OKH93174.1, OKH92847.1, OKH92848.1
Mixed, incl. SURF1 family, and Protein of unknown function DUF6191: OKH96656.1, OKH95683.1, OKH95684.1, OKH96657.1, OKH95685.1, OKH95206.1
Mixed, incl. Heme catabolic process, and Ether lipid metabolism: OKH96253.1, OKH96784.1, OKH93174.1, OKH92847.1, OKH92848.1
Mixed, incl. Acetyltransferase (GNAT) domain, and DNA helicase, UvrD/REP type: OKH95728.1, OKH95729.1, OKH95730.1, OKH95034.1, OKH95035.1, OKH90323.1, OKH90338.1
Mixed, incl. Integrase/recombinase, N-terminal: OKH93582.1, OKH93583.1, OKH93584.1, OKH93585.1, OKH93783.1
Mostly uncharacterized, incl. BlaI transcriptional regulatory family, and Peptidase M48: OKH95932.1, OKH96717.1, OKH95933.1, OKH95934.1, OKH96138.1, OKH96139.1, OKH96140.1, OKH96466.1, OKH94584.1, OKH94222.1, OKH94223.1, OKH94224.1, OKH94225.1, OKH93365.1, OKH92235.1, OKH90543.1, OKH90544.1, OKH90545.1, OKH90546.1, OKH90376.1, OKH90377.1, OKH90378.1
Mixed, incl. BlaI transcriptional regulatory family, and Peptidase M48: OKH96466.1, OKH94584.1, OKH94222.1, OKH94223.1, OKH94224.1, OKH94225.1, OKH93365.1, OKH92235.1, OKH90543.1, OKH90544.1, OKH90545.1, OKH90546.1, OKH90376.1, OKH90377.1, OKH90378.1
BlaI transcriptional regulatory family, and Peptidase M48: OKH94223.1, OKH94224.1, OKH90544.1, OKH90376.1, OKH90377.1, OKH90378.1
Mixed, incl. Protein of unknown function DUF6479, and DNA-binding HTH domain, TetR-type: OKH94584.1, OKH92235.1, OKH90543.1, OKH90545.1, OKH90546.1
Mixed, incl. ArgJ-like domain superfamily, and Bacterial Ig domain, transpeptidase-associated: OKH95932.1, OKH96717.1, OKH95933.1, OKH95934.1, OKH96138.1, OKH96139.1, OKH96140.1
This entry represents the C-terminal ligand binding domain of many members of the GntR family. This domain probably binds to a range of effector molecules that regulate the transcription of genes through the action of the N-terminal DNA-binding ..., and Transcription regulator IclR, C-terminal: OKH96580.1, OKH96617.1, OKH95518.1, OKH95942.1, OKH96382.1, OKH94592.1, OKH94697.1, OKH93971.1, OKH94192.1, OKH93299.1, OKH93301.1, OKH93705.1, OKH93302.1, OKH93706.1, OKH93313.1, OKH93471.1, OKH93764.1, OKH93593.1, OKH92830.1, OKH92831.1, OKH92832.1, OKH92833.1, OKH92939.1, OKH93089.1, OKH93145.1, OKH92655.1, OKH92660.1, OKH92677.1, OKH92678.1, OKH92228.1, OKH91306.1, OKH90924.1, OKH91420.1, OKH90663.1, OKH90664.1, OKH90710.1
This entry represents the C-terminal ligand binding domain of many members of the GntR family. This domain probably binds to a range of effector molecules that regulate the transcription of genes through the action of the N-terminal DNA-binding ..., and Helix_turn_helix isocitrate lyase regulation: OKH96580.1, OKH96617.1, OKH95518.1, OKH95942.1, OKH96382.1, OKH94592.1, OKH94697.1, OKH93971.1, OKH94192.1, OKH93299.1, OKH93301.1, OKH93705.1, OKH93302.1, OKH93706.1, OKH93313.1, OKH93471.1, OKH93764.1, OKH93593.1, OKH93089.1, OKH93145.1, OKH92655.1, OKH92660.1, OKH92677.1, OKH92678.1, OKH92228.1, OKH90924.1, OKH91420.1, OKH90710.1
This entry represents the C-terminal ligand binding domain of many members of the GntR family. This domain probably binds to a range of effector molecules that regulate the transcription of genes through the action of the N-terminal DNA-binding ..., and Helix_turn_helix isocitrate lyase regulation: OKH96580.1, OKH96617.1, OKH95518.1, OKH95942.1, OKH96382.1, OKH94592.1, OKH94697.1, OKH93971.1, OKH94192.1, OKH93313.1, OKH93471.1, OKH93764.1, OKH93593.1, OKH93089.1, OKH93145.1, OKH92655.1, OKH92660.1, OKH92677.1, OKH92678.1, OKH92228.1, OKH91420.1, OKH90710.1
This entry represents the C-terminal ligand binding domain of many members of the GntR family. This domain probably binds to a range of effector molecules that regulate the transcription of genes through the action of the N-terminal DNA-binding ..., and Helix_turn_helix isocitrate lyase regulation: OKH96580.1, OKH95942.1, OKH96382.1, OKH94592.1, OKH94697.1, OKH93971.1, OKH94192.1, OKH93313.1, OKH93471.1, OKH93764.1, OKH93089.1, OKH93145.1, OKH92655.1, OKH92660.1, OKH92228.1, OKH91420.1, OKH90710.1
This entry represents the C-terminal ligand binding domain of many members of the GntR family. This domain probably binds to a range of effector molecules that regulate the transcription of genes through the action of the N-terminal DNA-binding ...: OKH96580.1, OKH95942.1, OKH94592.1, OKH93971.1, OKH93313.1, OKH93471.1, OKH93764.1, OKH93089.1, OKH92660.1, OKH90710.1
This entry represents the C-terminal ligand binding domain of many members of the GntR family. This domain probably binds to a range of effector molecules that regulate the transcription of genes through the action of the N-terminal DNA-binding ...: OKH94592.1, OKH93313.1, OKH93764.1, OKH93089.1, OKH90710.1
This entry represents the C-terminal ligand binding domain of many members of the GntR family. This domain probably binds to a range of effector molecules that regulate the transcription of genes through the action of the N-terminal DNA-binding ...: OKH96580.1, OKH95942.1, OKH93971.1, OKH93471.1, OKH92660.1
Helix_turn_helix isocitrate lyase regulation: OKH94192.1, OKH93145.1, OKH92655.1, OKH92228.1, OKH91420.1
Mixed, incl. Fluorobenzoate degradation, and Six-hairpin glycosidase-like superfamily: OKH93301.1, OKH93705.1, OKH93302.1, OKH93706.1, OKH90924.1
Mixed, incl. Polyketide synthase, phosphopantetheine-binding domain, and Biosynthesis of siderophore group nonribosomal peptides: OKH96766.1, OKH94366.1, OKH94374.1, OKH94375.1, OKH94376.1, OKH94377.1, OKH94386.1, OKH94387.1, OKH95165.1, OKH94462.1, OKH94468.1, OKH94471.1, OKH94483.1, OKH95228.1, OKH94725.1, OKH95248.1, OKH94733.1, OKH94734.1, OKH94823.1, OKH93911.1, OKH93912.1, OKH93913.1, entE, OKH93915.1, OKH93916.1, OKH93979.1, OKH94291.1, OKH94080.1, OKH94087.1, OKH94093.1, OKH94096.1, OKH94115.1, OKH94331.1, OKH94178.1, OKH94181.1, ucmC, ucmE10, OKH92129.1, OKH92130.1, OKH92131.1, OKH92132.1, OKH92133.1, OKH92134.1, OKH92137.1, OKH90770.1
Mixed, incl. Histidine phosphatase superfamily (branch 1), and Fluorobenzoate degradation: OKH92830.1, OKH92831.1, OKH92832.1, OKH92833.1, OKH91306.1
Mixed, incl. UbiC transcription regulator-associated, and Transcription regulator HTH, GntR: OKH95361.1, OKH96678.1, OKH95799.1, OKH95800.1, OKH96154.1, OKH96155.1, OKH96156.1, OKH96304.1, OKH96305.1, OKH96306.1, OKH96307.1, OKH96423.1, OKH95077.1, OKH94329.1, OKH94330.1, OKH92455.1, OKH92238.1, OKH92239.1, OKH92240.1, OKH91777.1, OKH91950.1, OKH91566.1, OKH91567.1, OKH90641.1, OKH88474.1, OKH88475.1, OKH88476.1, OKH88477.1, OKH88478.1, OKH88479.1
Mixed, incl. UbiC transcription regulator-associated, and Oxidoreductase, N-terminal domain: OKH96154.1, OKH96155.1, OKH96156.1, OKH96423.1, OKH95077.1, OKH94329.1, OKH94330.1, OKH92455.1, OKH92238.1, OKH92239.1, OKH92240.1, OKH91777.1, OKH91950.1, OKH91566.1, OKH91567.1, OKH90641.1, OKH88474.1, OKH88475.1, OKH88476.1, OKH88477.1, OKH88478.1, OKH88479.1
UbiC transcription regulator-associated, and Transcription regulator HTH, GntR: OKH96154.1, OKH96155.1, OKH96156.1, OKH96423.1, OKH95077.1, OKH92455.1, OKH91777.1, OKH91950.1, OKH90641.1, OKH88474.1, OKH88475.1, OKH88476.1, OKH88477.1, OKH88478.1, OKH88479.1
UbiC transcription regulator-associated, and Transcription regulator HTH, GntR: OKH96423.1, OKH95077.1, OKH92455.1, OKH91777.1, OKH91950.1, OKH90641.1, OKH88474.1
Polyketide synthase, phosphopantetheine-binding domain, and Condensation domain: OKH96766.1, OKH94374.1, OKH94375.1, OKH94376.1, OKH94377.1, OKH94386.1, OKH94387.1, OKH95165.1, OKH94462.1, OKH94468.1, OKH94471.1, OKH94483.1, OKH95228.1, OKH94725.1, OKH95248.1, OKH94733.1, OKH94823.1, OKH94291.1, OKH94080.1, OKH94087.1, OKH94093.1, OKH94096.1, OKH94115.1, OKH94331.1, ucmC, ucmE10, OKH92129.1, OKH92131.1, OKH92132.1, OKH92133.1, OKH92134.1, OKH92137.1, OKH90770.1
Mixed, incl. UbiC transcription regulator-associated: OKH88475.1, OKH88476.1, OKH88477.1, OKH88478.1, OKH88479.1
Oxidoreductase, N-terminal domain, and MerR transcriptional regulator: OKH92238.1, OKH92239.1, OKH92240.1, OKH91566.1, OKH91567.1
Mixed, incl. Cytosine transport, and NUDIX hydrolase: OKH95361.1, OKH96304.1, OKH96305.1, OKH96306.1, OKH96307.1
